Glycerophospholipid metabolism in Hymenobacter rubripertinctus

Class: Membrane lipid metabolism. Proteins placed by automatic annotation (unreviewed entries).

Member: glycerol-3-phosphate dehydrogenase [NAD(P)(+)] (EC 1.1.1.94); glycerol-3-phosphate dehydrogenase (NAD(+)) (EC 1.1.1.8). Genes: gpsA (D0T11_01220, A0A418R8W3)
  sn-glycerol 3-phosphate + NAD(+) = dihydroxyacetone phosphate + NADH + H(+) [RHEA:11092]
  sn-glycerol 3-phosphate + NADP(+) = dihydroxyacetone phosphate + NADPH + H(+) [RHEA:11096]
